Organism: Achromobacter pulmonis. Proteins placed by automatic annotation (unreviewed entries).

Sub-pathway: glycine from L-serine
Step 1 of 1: glycine hydroxymethyltransferase (EC 2.1.2.1). Genes: glyA (C1I89_29400, A0A2N8KAM7), glyA (C1I89_18770, A0A2N8KHU8), glyA (LMG26788_04415, A0A6S7EAR8)
  (6R)-5,10-methylene-5,6,7,8-tetrahydrofolate + glycine + H2O = (6S)-5,6,7,8-tetrahydrofolate + L-serine [RHEA:15481]

Pathway: glycine biosynthesis (amino-acid biosynthesis) in Achromobacter pulmonis.
